L-phenylalanine biosynthesis in Anaerosporomusa subterranea

Class: Amino-acid biosynthesis. Proteins placed by automatic annotation (unreviewed entries).

Sub-pathway: phenylpyruvate from prephenate
Step 1 of 1: prephenate dehydratase (EC 4.2.1.51). Genes: pheA (AXX12_13045, A0A154BMM6)
  prephenate + H(+) = 3-phenylpyruvate + CO2 + H2O [RHEA:21648]
